TRNA-queuosine biosynthesis in Desulfosporosinus fructosivorans

Class: tRNA modification. Proteins placed by automatic annotation (unreviewed entries).

Member: tRNA-guanosine(34) preQ1 transglycosylase (EC 2.4.2.29). Genes: tgt (E4K67_14360, A0A4Z0R4X7)
  7-aminomethyl-7-carbaguanine + guanosine(34) in tRNA = 7-aminomethyl-7-carbaguanosine(34) in tRNA + guanine [RHEA:24104]
Member: S-adenosylmethionine:tRNA ribosyltransferase-isomerase (EC 2.4.99.17). Genes: queA (E4K67_14365, A0A4Z0R461)
  7-aminomethyl-7-carbaguanosine(34) in tRNA + S-adenosyl-L-methionine = epoxyqueuosine(34) in tRNA + adenine + L-methionine + 2 H(+) [RHEA:32155]
